Pathway: Ribosome biogenesis in eukaryotes - Corynebacterium doosanense
KEGG pathway cdo03008
Organism: Corynebacterium doosanense (Prokaryotes > Bacteria > Actinomycetota > Corynebacterium)
The steps and any description are KEGG's general ones. This genome's genes are matched to them by orthology.
Class: Genetic Information Processing > Translation

Genes
* CDOO_09075: ribonuclease III [K03685; EC 3.1.26.3]
* CDOO_10820: oligoribonuclease [K13288; EC 3.1.-.-]
